Organism: Phytophthora palmivora. Proteins placed by automatic annotation (unreviewed entries).

Member: diacylglycerol O-acyltransferase (EC 2.3.1.20); long-chain-alcohol O-fatty-acyltransferase (EC 2.3.1.75). Genes: PHPALM_11776 (A0A2P4Y1N6)
  an acyl-CoA + a 1,2-diacyl-sn-glycerol = a triacyl-sn-glycerol + CoA [RHEA:10868]
  a long chain fatty alcohol + a fatty acyl-CoA = a long-chain alcohol wax ester + CoA [RHEA:38443]

Pathway: triacylglycerol biosynthesis (glycerolipid metabolism) in Phytophthora palmivora.
